A KEGG organism pathway
Organism: Nocardioides rotundus (Prokaryotes > Bacteria > Actinomycetota > Nocardioides)
Genes are placed on KEGG's reference pathway by orthology. The organism may not use every step.
Only part of this genome's gene assignments is listed here.

## Genes
* rplA (K8W59_02060): large subunit ribosomal protein L1 [K02863]
* rplJ (K8W59_02070): large subunit ribosomal protein L10 [K02864]
* rplK (K8W59_02055): large subunit ribosomal protein L11 [K02867]
* rplN (K8W59_05205): large subunit ribosomal protein L14 [K02874]
* rplO (K8W59_05250): large subunit ribosomal protein L15 [K02876]
* rplP (K8W59_05190): 50S ribosomal protein L16 [K02878]
* rplQ (K8W59_05305): large subunit ribosomal protein L17 [K02879]
* rplR (K8W59_05235): large subunit ribosomal protein L18 [K02881]
* rplT (K8W59_07820): large subunit ribosomal protein L20 [K02887]
* rplU (K8W59_14145): large subunit ribosomal protein L21 [K02888]
* rplV (K8W59_05180): large subunit ribosomal protein L22 [K02890]
* rplW (K8W59_05165): large subunit ribosomal protein L23 [K02892]
* rplX (K8W59_05210): large subunit ribosomal protein L24 [K02895]
* K8W59_03405: 50S ribosomal protein L25/general stress protein Ctc [K02897]
* rpmA (K8W59_14140): large subunit ribosomal protein L27 [K02899]
* rpmB (K8W59_13670): large subunit ribosomal protein L28 [K02902]
* rpmC (K8W59_05195): large subunit ribosomal protein L29 [K02904]
* rplC (K8W59_05155): large subunit ribosomal protein L3 [K02906]
* rpmD (K8W59_05245): large subunit ribosomal protein L30 [K02907]
* rpmE (K8W59_11355): large subunit ribosomal protein L31 [K02909]
* rpmF (K8W59_13640): large subunit ribosomal protein L32 [K02911]
* rpmG (K8W59_02010): large subunit ribosomal protein L33 [K02913]
* rpmH (K8W59_20120): large subunit ribosomal protein L34 [K02914]
* rpmI (K8W59_07815): large subunit ribosomal protein L35 [K02916]
* rpmJ (K8W59_05280): large subunit ribosomal protein L36 [K02919]
* rplD (K8W59_05160): large subunit ribosomal protein L4 [K02926]
* rplE (K8W59_05215): large subunit ribosomal protein L5 [K02931]
* rplF (K8W59_05230): 50S ribosomal protein L6 [K02933]
* rplL (K8W59_02075): large subunit ribosomal protein L7/L12 [K02935]
* rplI (K8W59_19955): large subunit ribosomal protein L9 [K02939]
* rpsA (K8W59_10450): small subunit ribosomal protein S1 [K02945]
* rpsK (K8W59_05290): small subunit ribosomal protein S11 [K02948]
* rpsL (K8W59_05110): small subunit ribosomal protein S12 [K02950]
* rpsM (K8W59_05285): small subunit ribosomal protein S13 [K02952]
* rpsO (K8W59_13180): small subunit ribosomal protein S15 [K02956]
* rpsP (K8W59_13540): small subunit ribosomal protein S16 [K02959]
* rpsQ (K8W59_05200): small subunit ribosomal protein S17 [K02961]
* rpsR (K8W59_19960): small subunit ribosomal protein S18 [K02963]
* rpsS (K8W59_05175): small subunit ribosomal protein S19 [K02965]
* rpsC (K8W59_05185): small subunit ribosomal protein S3 [K02982]
* rpsD (K8W59_05295): small subunit ribosomal protein S4 [K02986]
* rpsE (K8W59_05240): small subunit ribosomal protein S5 [K02988]
* rpsF (K8W59_19970): small subunit ribosomal protein S6 [K02990]
* rpsG (K8W59_05115): small subunit ribosomal protein S7 [K02992]
* rpsH (K8W59_05225): small subunit ribosomal protein S8 [K02994]
* rpsI (K8W59_05390): small subunit ribosomal protein S9 [K02996]

The pathway described above: Ribosome - Nocardioides rotundus
KEGG pathway nro03010
Class: Genetic Information Processing > Translation
